Ubiquinone biosynthesis in Caballeronia mineralivorans PML1(12)

Class: Cofactor biosynthesis. Proteins placed by automatic annotation (unreviewed entries).

Member: 4-hydroxybenzoate polyprenyltransferase (EC 2.5.1.39). Genes: ubiA (EOS_29405, A0A0J1FSD5)
  all-trans-octaprenyl diphosphate + 4-hydroxybenzoate = 4-hydroxy-3-(all-trans-octaprenyl)benzoate + diphosphate [RHEA:27782]
Member: 2-methoxy-6-polyprenyl-1,4-benzoquinol methylase (EC 2.1.1.201); demethylmenaquinone methyltransferase (EC 2.1.1.163). Genes: ubiE (EOS_29035, A0A0J1CQ61)
  a 2-methoxy-6-(all-trans-polyprenyl)benzene-1,4-diol + S-adenosyl-L-methionine = a 5-methoxy-2-methyl-3-(all-trans-polyprenyl)benzene-1,4-diol + S-adenosyl-L-homocysteine + H(+) [RHEA:28286]
  a 2-demethylmenaquinol + S-adenosyl-L-methionine = a menaquinol + S-adenosyl-L-homocysteine + H(+) [RHEA:42640]
Member: 4-hydroxy-3-polyprenylbenzoate decarboxylase (EC 4.1.1.98). Genes: ubiD (EOS_31855, A0A0J1CN92)
  a 4-hydroxy-3-(all-trans-polyprenyl)benzoate + H(+) = a 2-(all-trans-polyprenyl)phenol + CO2 [RHEA:41680]
Member: 3-demethylubiquinol 3-O-methyltransferase (EC 2.1.1.64); 2-polyprenyl-6-hydroxyphenol methylase (EC 2.1.1.222). Genes: ubiG (EOS_01625, A0A0J1D5P4)
  a 3-demethylubiquinol + S-adenosyl-L-methionine = a ubiquinol + S-adenosyl-L-homocysteine + H(+) [RHEA:44380]
  a 3-(all-trans-polyprenyl)benzene-1,2-diol + S-adenosyl-L-methionine = a 2-methoxy-6-(all-trans-polyprenyl)phenol + S-adenosyl-L-homocysteine + H(+) [RHEA:31411]
Member: 3-demethoxyubiquinol 3-hydroxylase (EC 1.14.99.60). Genes: coq7 (EOS_03960, A0A0J1D4D6)
  a 5-methoxy-2-methyl-3-(all-trans-polyprenyl)benzene-1,4-diol + AH2 + O2 = a 3-demethylubiquinol + A + H2O [RHEA:50908]
Other members. Genes: ubiB (EOS_29050, A0A0J1CQ39), EOS_29255 (A0A0J1CQ69), ubiK (EOS_28550, A0A0J1CQB7), ubiJ (EOS_29045, A0A0J1CQC6), EOS_43190 (A0A0J1FK62)
